Pathway: mycophenolic acid pharmacokinetics pathway
Species: Heterocephalus glaber
Database: Rat Genome Database Pathway Ontology annotations
Description: The pathway of processing - absorption, distribution, metabolism or elimination - of mycophenolic acid. Genetic variations can result in changes in the availability of the drug.
Identifier: PW:0002508
Parent terms: is a mycophenolic acid drug pathway
Evidence codes: ISO sequence orthology

Genes annotated directly (3):
- Abcc2 (ATP binding cassette subfamily C member 2): ISO from SMPDB
- Impdh2 (inosine monophosphate dehydrogenase 2): ISO from SMPDB
- Impdh1 (inosine monophosphate dehydrogenase 1): ISO from SMPDB
